Pathway: Styrene degradation - Niveispirillum cyanobacteriorum
KEGG pathway ncb00643
Organism: Niveispirillum cyanobacteriorum (Prokaryotes > Bacteria > Alphaproteobacteria > Niveispirillum)
Derived from the reference map by orthology, which does not show that the pathway is active here.
Class: Metabolism > Xenobiotics biodegradation and metabolism

## Reactions
* Homogentisate => 4-Maleylacetoacetate. Homogentisate + Oxygen <=> 4-Maleylacetoacetate (R02519, EC 1.13.11.5). Catalysed by homogentisate 1,2-dioxygenase: C0V82_09240.
* 4-Fumarylacetoacetate => Fumarate + Acetoacetate. Acetoacetate + Fumarate <=> 4-Fumarylacetoacetate + H2O (R01364, EC 3.7.1.2). Catalysed by fumarylacetoacetate (FAA) hydrolase: C0V82_09245, C0V82_18790.
* Acrylamide => Acrylic acid. Acrylic acid + Ammonia <=> Acrylamide + H2O (R05551, EC 3.5.1.4). Catalysed by amidase: C0V82_01555, C0V82_20265.
* Phenylacetaldehyde => Phenylacetic acid. Phenylacetaldehyde + NAD+ + H2O <=> Phenylacetic acid + NADH + H+ (R02536, EC 1.2.1.39). Catalysed by phenylacetaldehyde dehydrogenase: C0V82_17340, C0V82_18410.
* 2-Phenylacetamide => Phenylacetic acid. 2-Phenylacetamide + H2O <=> Phenylacetic acid + Ammonia (R02540, EC 3.5.1.4). Catalysed by amidase: C0V82_01555, C0V82_20265.
